One subsystem of AGORA2 Prevotella multisaccharivorax DSM 17128, a genome-scale metabolic model of Prevotella multisaccharivorax DSM 17128, version 2.01: 19 reactions and 7 genes.
Reactions are grouped by the subsystem they have in other AGORA2 strains.

- chorismate → 4-hydroxybenzoate + Pyruvate in the cytoplasm. Chorismate pyruvate lyase (EC 4.1.3.40), no gene assigned. MetaNetX MNXR1161.
- 4-hydroxybenzoate + all-trans-Octaprenyl diphosphate → 3-Octaprenyl-4-hydroxybenzoate + Diphosphate in the cytoplasm. Hydroxybenzoate octaprenyltransferase (EC 2.5.1.39), no gene assigned. MetaNetX MNXR55621.
- 3-Octaprenyl-4-hydroxybenzoate + H+ → 2-Octaprenylphenol + CO2 in the cytoplasm. Octaprenyl-hydroxybenzoate decarboxylase (EC 4.1.1.-), no gene assigned. MetaNetX MNXR3978.
- 2-Octaprenylphenol + 2 ATP + 3 H2O + NAD+ → 2-Octaprenyl-6-hydroxyphenol + 2 ADP + 3 H+ + NADH + 2 phosphate in the cytoplasm. 2-Octaprenylphenol hydroxylase (anaerobic), no gene assigned. MetaNetX MNXR3981.
- 2-Octaprenyl-6-hydroxyphenol + S-Adenosyl-L-methionine → 2-Octaprenyl-6-methoxyphenol + S-Adenosyl-L-homocysteine + H+ in the cytoplasm. 2-octaprenyl-6-hydroxyphenol methylase (EC 2.1.1.222, 2.1.1.64), no gene assigned. MetaNetX MNXR3953.
- 2-Octaprenyl-6-methoxyphenol + 2 ATP + 3 H2O + NAD+ → 2-Octaprenyl-6-methoxy-1,4-benzoquinol + 2 ADP + 3 H+ + NADH + 2 phosphate in the cytoplasm. 2-octaprenyl-6-methoxyphenol hydroxylase (anaerobic) (EC 1.14.13.-), no gene assigned.
- 2-Octaprenyl-6-methoxy-1,4-benzoquinol + S-Adenosyl-L-methionine → 2-Octaprenyl-3-methyl-6-methoxy- 1,4-benzoquinol + S-Adenosyl-L-homocysteine + H+ in the cytoplasm. 2-Octaprenyl-6-methoxy-benzoquinol methylase (EC 2.1.1.201), no gene assigned. MetaNetX MNXR69584.
- 2-Octaprenyl-3-methyl-6-methoxy- 1,4-benzoquinol + 2 ATP + 3 H2O + NAD+ → 2-Octaprenyl-3-methyl-5-hydroxy-6-methoxy-1,4-benzoquinol + 2 ADP + 3 H+ + NADH + 2 phosphate in the cytoplasm. 2-Octaprenyl-3-methyl-6-methoxy-1,4-benzoquinol hydroxylase (anaerobic) (EC 1.14.13.-), no gene assigned. MetaNetX MNXR69587.
- 2-Octaprenyl-3-methyl-5-hydroxy-6-methoxy-1,4-benzoquinol + S-Adenosyl-L-methionine → S-Adenosyl-L-homocysteine + H+ + Ubiquinol-8 in the cytoplasm. 3-Dimethylubiquinonol 3-methyltransferase (EC 2.1.1.64), no gene assigned. MetaNetX MNXR1632.
- S-Adenosyl-L-homocysteine + H+ + Menaquinone 7 → 2-Demethylmenaquinone 7 + S-Adenosyl-L-methionine in the cytoplasm. S-adenosylmethione:2-demthylmenaquinone methyltransferase (menaquinone 7), reversed (EC 2.1.1.163), no gene assigned. MetaNetX MNXR81103.
- 2-Demethylmenaquinone 7 + CO2 + NADH + Diphosphate → 1,4-Dihydroxy-2-naphthoate + all-trans-Heptaprenyl diphosphate + NAD+ in the cytoplasm. 1,4-dihydroxy-2-naphthoate polyprenyltransferase (EC 2.5.1.74), no gene assigned. MetaNetX MNXR79883.
- 1,4-Dihydroxy-2-naphthoate + H+ + all-trans-Octaprenyl diphosphate → 2-Demethylmenaquinol 8 + CO2 + Diphosphate in the cytoplasm. 1,4-dihydroxy-2-naphthoate octaprenyltransferase (EC 2.5.1.74), no gene assigned. MetaNetX MNXR55224.
- 2-Demethylmenaquinol 8 + S-Adenosyl-L-methionine → S-Adenosyl-L-homocysteine + H+ + Menaquinol 8 in the cytoplasm. S-adenosylmethione:2-demthylmenaquinole methyltransferase (menaquinone 8) (EC 2.1.1.163), no gene assigned. MetaNetX MNXR710.
- chorismate ⇌ Isochorismate in the cytoplasm. isochorismate synthase (EC 5.4.99.6), encoded by PREMU_RS05410 or PREMU_RS05410. MetaNetX MNXR3070.
- 2-Oxoglutarate + H+ + Isochorismate → 2-Succinyl-5-enolpyruvyl-6-hydroxy-3-cyclohexene-1-carboxylate + CO2 in the cytoplasm. 2-succinyl-5-enolpyruvyl-6-hydroxy-3-cyclohexene-1-carboxylic-acid synthase (EC 2.2.1.9), encoded by PREMU_RS05415. MetaNetX MNXR57284.
- 2-Succinyl-6-hydroxy-2,4-cyclohexadiene-1-carboxylate → H2O + o-Succinylbenzoate in the cytoplasm. O-succinylbenzoate-CoA synthase (EC 4.2.1.-), encoded by PREMU_RS05425 or PREMU_RS14260. MetaNetX MNXR4945.
- ATP + CoA + o-Succinylbenzoate → AMP + Diphosphate + O-Succinylbenzoyl-CoA in the cytoplasm. o-succinylbenzoate-CoA ligase (EC 6.2.1.26), encoded by PREMU_RS05430 or PREMU_RS14660. MetaNetX MNXR4944.
- H+ + O-Succinylbenzoyl-CoA → 1,4-Dihydroxy-2-naphthoyl-CoA + H2O in the cytoplasm. 1,4-dihydroxy-2-naphthoyl-CoA synthase, encoded by PREMU_RS05420.
- O-Succinylbenzoyl-CoA → CoA + 1,4-Dihydroxy-2-naphthoate in the cytoplasm. naphthoate synthase (EC 4.1.3.36), encoded by PREMU_RS05420. MetaNetX MNXR3857.

Subsystem: Ubiquinone and other terpenoid-quinone biosynthesis